LPS core biosynthesis in Enterobacillus tribolii

Class: Bacterial outer membrane biogenesis. Proteins placed by automatic annotation (unreviewed entries).

Member: ADP-glyceromanno-heptose 6-epimerase (EC 5.1.3.20). Genes: hldD (C8D90_103262, A0A370QUC6)
  ADP-D-glycero-beta-D-manno-heptose = ADP-L-glycero-beta-D-manno-heptose [RHEA:17577]
Member: D-glycero-beta-D-manno-heptose 1-phosphate adenylyltransferase (EC 2.7.7.70); D-glycero-beta-D-manno-heptose-7-phosphate kinase (EC 2.7.1.167). Genes: hldE (C8D90_102238, A0A370R2I0)
  D-glycero-beta-D-manno-heptose 1-phosphate + ATP + H(+) = ADP-D-glycero-beta-D-manno-heptose + diphosphate [RHEA:27465]
  D-glycero-beta-D-manno-heptose 7-phosphate + ATP = D-glycero-beta-D-manno-heptose 1,7-bisphosphate + ADP + H(+) [RHEA:27473]
Member: lipid IVA 3-deoxy-D-manno-octulosonic acid transferase (EC 2.4.99.12); (Kdo)-lipid IVA 3-deoxy-D-manno-octulosonic acid transferase (EC 2.4.99.13). Genes: C8D90_103273 (A0A370QUG5)
  lipid IVA (E. coli) + CMP-3-deoxy-beta-D-manno-octulosonate = alpha-Kdo-(2->6)-lipid IVA (E. coli) + CMP + H(+) [RHEA:28066]
  alpha-Kdo-(2->6)-lipid IVA (E. coli) + CMP-3-deoxy-beta-D-manno-octulosonate = alpha-Kdo-(2->4)-alpha-Kdo-(2->6)-lipid IVA (E. coli) + CMP + H(+) [RHEA:28062]
